# Bostr.26527s0326 targets

Organism: Boechera stricta
Source: PlantRegMap
Method: promoter scan with the factor's binding motif, no further support

Genes with the motif in their promoter (160):
Bostr.5325s0043, Bostr.25463s0374, Bostr.7128s0591, Bostr.26527s0471, Bostr.0556s0596, Bostr.1460s0119, Bostr.7867s1043, Bostr.22157s0105, Bostr.7128s0512, Bostr.19046s0080, Bostr.25993s0235, Bostr.25993s0309, Bostr.19424s0336, Bostr.9345s0032, Bostr.15654s0029, Bostr.20055s0101, Bostr.18473s0292, Bostr.0556s0460, Bostr.3148s0091, Bostr.26092s0001, Bostr.2983s0206, Bostr.0568s0298, Bostr.22252s0069, Bostr.25993s0030, Bostr.23794s0202,
Bostr.5325s0010, Bostr.13083s0039, Bostr.6758s0078, Bostr.4485s0007, Bostr.2902s0075, Bostr.19424s0444, Bostr.3359s0079, Bostr.15697s0116, Bostr.7305s0013, Bostr.25463s0120, Bostr.13083s0057, Bostr.23794s0524, Bostr.18473s0316, Bostr.25542s0205, Bostr.27991s0042, Bostr.7867s0337, Bostr.0568s0429, Bostr.8169s0009, Bostr.0597s0063, Bostr.18473s0219, Bostr.12659s0279, Bostr.26959s0413, Bostr.7867s0372, Bostr.23794s0523, Bostr.12659s0073,
Bostr.29044s0086, Bostr.19046s0014, Bostr.19424s0697, Bostr.2570s0151, Bostr.2983s0085, Bostr.25993s0276, Bostr.25219s0297, Bostr.30275s0097, Bostr.13158s0243, Bostr.25993s0426, Bostr.0556s0431, Bostr.19424s0471, Bostr.13129s0197, Bostr.7867s0336, Bostr.27895s0138, Bostr.10273s0127, Bostr.26959s0052, Bostr.25219s0284, Bostr.13671s0060, Bostr.3148s0233, Bostr.11568s0006, Bostr.4824s0010, Bostr.13129s0320, Bostr.26833s0262, Bostr.2902s0197,
Bostr.6251s0135, Bostr.26527s0202, Bostr.0556s0487, Bostr.19424s0696, Bostr.24513s0189, Bostr.3877s0050, Bostr.28625s0217, Bostr.23794s0271, Bostr.6864s0241, Bostr.30275s0138, Bostr.2618s0006, Bostr.15774s0058, Bostr.0556s0375, Bostr.24513s0057, Bostr.0568s0504, Bostr.0556s0486, Bostr.12659s0428, Bostr.10199s0019, Bostr.26833s0263, Bostr.30057s0001, Bostr.18473s0094, Bostr.3148s0254, Bostr.3148s0170, Bostr.4779s0001, Bostr.13671s0073,
Bostr.7522s0001, Bostr.22252s0313, Bostr.3751s0020, Bostr.4825s0023, Bostr.0556s0464, Bostr.2199s0055, Bostr.23794s0869, Bostr.13671s0072, Bostr.29044s0100, Bostr.25219s0020, Bostr.26833s0788, Bostr.0697s0130, Bostr.7128s0211, Bostr.30275s0263, Bostr.18351s0328, Bostr.8705s0002, Bostr.0124s0152, Bostr.15697s0266, Bostr.29827s0004, Bostr.12659s0005, Bostr.0568s0475, Bostr.19424s1039, Bostr.19424s0351, Bostr.25542s0013, Bostr.19424s0542,
Bostr.18473s0332, Bostr.18473s0285, Bostr.13158s0246, Bostr.28625s0216, Bostr.20129s0337, Bostr.23997s0025, Bostr.8169s0016, Bostr.0568s0473, Bostr.10689s0063, Bostr.7867s1143, Bostr.25993s0260, Bostr.7305s0080, Bostr.23794s0375, Bostr.7867s1190, Bostr.13129s0040, Bostr.7305s0081, Bostr.0697s0116, Bostr.19424s0433, Bostr.3148s0274, Bostr.3751s0023, Bostr.19424s0040, Bostr.7128s0156, Bostr.20505s0022, Bostr.28625s0173, Bostr.7867s0590,
Bostr.19424s0321, Bostr.1166s0003, Bostr.6864s0122, Bostr.12302s0097, Bostr.14547s0021, Bostr.13129s0148, Bostr.6864s0237, Bostr.26833s0424, Bostr.0556s0291, Bostr.26833s0915
